Target: Adam32
Organism: Mus musculus (translated from human by orthology)
Identifier: Q8K410
Protein name: Disintegrin and metalloproteinase domain-containing protein 32

Regulation collected from pathway and interaction resources:
E2f4 (Transcription factor E2F4) regulates transcription of Adam32 [HTRIdb; PMID 17531812]
Foxp3 (Forkhead box protein P3) regulates transcription of Adam32 [HTRIdb; PMID 20554955]